MapMan bin: Protein translocation > chloroplast > inner envelope TIC translocation system > Tic22 component
Species: Galdieria sulphuraria
Database: MapMan bin assignment (Mercator4 X4, Ensembl Plants 39)
Identifier: 23.1.3.6
Parent bin: Protein translocation > chloroplast > inner envelope TIC translocation system

Genes assigned to this bin (3):
- Gasu_06510 (chloroplast inner membrane import protein Tic22)
- Gasu_44080 (chloroplast inner membrane import protein Tic22, putative)
- Gasu_39790 (chloroplast inner membrane import protein Tic22)
